Transport in Xanthomonas translucens pv undulosa Xtu 4699
Subsystem of EMBL GEMs Xanthomonas translucens pv undulosa Xtu 4699, a genome-scale metabolic model of Xanthomonas translucens pv undulosa Xtu 4699. It holds 61 reactions and 46 genes.
The model file names no subsystems; reactions are grouped by the subsystem or pathway that their identifiers have in BiGG, VMH, KEGG or MetaCyc, so a group may be only a fragment of its pathway.

1. 2 Phosphoglycolate transport inout via proton symport (2PGLYCt6)
   H+ [extracellular space] + 2-Phosphoglycolate [extracellular space] ⇌ 2-Phosphoglycolate [cytosol] + H+ [cytosol]

2. 4 aminobenzoate extracellular to cytosol (ABZtex)
   4-Aminobenzoate [extracellular space] ⇌ 4-Aminobenzoate [cytosol]

3. Adenosine transport in via proton symport (ADNt2)
   Adenosine [extracellular space] + H+ [extracellular space] → Adenosine [cytosol] + H+ [cytosol]
   Genes: WP_047324558.1

4. L-arabinose transport via ABC system (ARBabc), EC 3.6.3.17
   ATP [cytosol] + H2O [cytosol] + L-Arabinose [extracellular space] → ADP [cytosol] + L-Arabinose [cytosol] + H+ [cytosol] + Phosphate [cytosol]
   Genes: WP_003471751.1 and WP_038239399.1 and WP_047324871.1

5. L-arabinose transport via proton symport (ARBt2r)
   L-Arabinose [extracellular space] + H+ [extracellular space] ⇌ L-Arabinose [cytosol] + H+ [cytosol]
   Genes: WP_038240182.1 or WP_047325474.1

6. L aspartate reversible transport via proton symport (ASPt2r)
   L-Aspartate [extracellular space] + H+ [extracellular space] ⇌ L-Aspartate [cytosol] + H+ [cytosol]
   Genes: WP_003477314.1

7. Beta Alanine transport in via proton symport (BALAt2r)
   Beta-Alanine [extracellular space] + H+ [extracellular space] → Beta-Alanine [cytosol] + H+ [cytosol]
   Genes: WP_038237325.1

8. Cadminum transport out via antiport (CD2t4)
   Cadmium [cytosol] + H+ [extracellular space] + Potassium [extracellular space] → H+ [cytosol] + Potassium [cytosol] + Cadmium [extracellular space]

9. Cellobiose transport via PEP:Pyr PTS (CELLBpts_1)
   Phosphoenolpyruvate [cytosol] + Cellobiose [extracellular space] → Pyruvate [periplasm] + 6pgg c [cytosol]

10. Citrate transport in via Ni complex (CITt12)
   Citrate [extracellular space] + H+ [extracellular space] + Nickel [extracellular space] → Citrate [cytosol] + H+ [cytosol] + Nickel [cytosol]

11. Citrate transport in via Ca complex (CITt14)
   Calcium [extracellular space] + Citrate [extracellular space] + H+ [extracellular space] → Calcium [cytosol] + Citrate [cytosol] + H+ [cytosol]
   Genes: WP_003465240.1

12. Cobalt (Co+2) transport via diffusion (extracellular to cytoplasm) (COBALTt5)
   Co2+ [cytosol] ⇌ Co2+ [extracellular space]
   Genes: WP_047325032.1

13. Chromate transport out via proton antiport (CRO4t3)
   H+ [extracellular space] + Chromate [cytosol] → H+ [cytosol] + Chromate [extracellular space]

14. Copper export via ATPase (Cut1), EC 3.6.3.4
   ATP [cytosol] + Cu2+ [cytosol] + H2O [cytosol] → ADP [cytosol] + H+ [cytosol] + Phosphate [cytosol] + Cu2+ [extracellular space]
   Genes: WP_080964812.1 or WP_080964865.1

15. Cytidine transport in via proton symport (CYTDt2)
   Cytidine [extracellular space] + H+ [extracellular space] → Cytidine [cytosol] + H+ [cytosol]
   Genes: WP_047324558.1

16. D-alanine transport via proton symport (DALAt2r)
   D-Alanine [extracellular space] + H+ [extracellular space] ⇌ D-Alanine [cytosol] + H+ [cytosol]
   Genes: WP_003465786.1 or WP_080964808.1

17. D-serine transport via proton symport (DSERt2)
   H+ [extracellular space] + D-Serine [extracellular space] ⇌ H+ [cytosol] + D-Serine [cytosol]
   Genes: WP_003465786.1

18. Iron (II) transport via ABC system (FE2abc)
   ATP [cytosol] + H2O [cytosol] + Fe2+ [extracellular space] → ADP [cytosol] + Fe2+ [cytosol] + H+ [cytosol] + Phosphate [cytosol]
   Genes: WP_047325081.1 and WP_047325248.1

19. Iron (III) transport via ABC system (FE3abc), EC 3.6.3.30
   ATP [cytosol] + H2O [cytosol] + Fe3+ [extracellular space] → ADP [cytosol] + Fe3+ [cytosol] + H+ [cytosol] + Phosphate [cytosol]
   Genes: WP_047325081.1 and WP_047325248.1

20. Iron  III  dicitrate transport via ABC system (FEDCabc)
   ATP [cytosol] + H2O [cytosol] + 2 Citrate [extracellular space] + Fe3+ [extracellular space] → ADP [cytosol] + 2 Citrate [cytosol] + Fe3+ [cytosol] + H+ [cytosol] + Phosphate [cytosol]
   Genes: WP_080964804.1

21. Folate transport via proton simport (FOLt)
   H+ [extracellular space] + Folate [extracellular space] ⇌ H+ [cytosol] + Folate [cytosol]

22. D-fructose transport via PEP:Pyr PTS (FRUpts)
   Phosphoenolpyruvate [cytosol] + D-Fructose [extracellular space] → D-Fructose 1-phosphate [cytosol] + Pyruvate [cytosol]
   Genes: WP_003470788.1 and WP_047324996.1

23. D-fructose transport in via proton symport (periplasm) (FRUt3)
   D-Fructose [periplasm] + H+ [periplasm] → D-Fructose [cytosol] + H+ [cytosol]
   Genes: WP_003470167.1

24. D-galactonate transport via proton symport, reversible (GALCTNt2r)
   D-Galactonate [extracellular space] + H+ [extracellular space] ⇌ D-Galactonate [cytosol] + H+ [cytosol]

25. D galactose transport in via proton symport (GALt2)
   D-Galactose [extracellular space] + H+ [extracellular space] → D-Galactose [cytosol] + H+ [cytosol]
   Genes: WP_003466919.1 or WP_038240182.1

26. D-glucuronate transport via proton symport, reversible (GLCURt2r)
   D-Glucuronate [extracellular space] + H+ [extracellular space] ⇌ D-Glucuronate [cytosol] + H+ [cytosol]
   Genes: WP_003468749.1

27. Glucan transport via ATP transporter (GLUCAN2abc)
   ATP [cytosol] + H2O [cytosol] + Beta-1,3/1,4-glucan (Barley, n=6, Glc beta1->3,4 Glc) [extracellular space] → ADP [cytosol] + H+ [cytosol] + Phosphate [cytosol] + Beta-1,3/1,4-glucan (Barley, n=6, Glc beta1->3,4 Glc) [cytosol]

28. Glucan transport via ATP transporter (GLUCANabc)
   ATP [cytosol] + H2O [cytosol] + Beta-1,3/1,4-glucan (Barley, n=4, Glc beta1->3,4 Glc) [extracellular space] → ADP [cytosol] + H+ [cytosol] + Phosphate [cytosol] + Beta-1,3/1,4-glucan (Barley, n=4, Glc beta1->3,4 Glc) [cytosol]

29. L glutamate transport via proton symport  reversible (GLUt2r)
   L-Glutamate [extracellular space] + H+ [extracellular space] ⇌ L-Glutamate [cytosol] + H+ [cytosol]
   Genes: WP_003477314.1

30. Na+/glutamate symport (GLUt4)
   L-Glutamate [extracellular space] + Sodium [extracellular space] → L-Glutamate [cytosol] + Sodium [cytosol]
   Genes: WP_003477314.1

31. Glycine betaine transport via proton symport, reversible (GLYBt2r)
   Glycine betaine [extracellular space] + H+ [extracellular space] ⇌ Glycine betaine [cytosol] + H+ [cytosol]

32. Hexadecanoate transport via proton symport (HDCAt2)
   H+ [extracellular space] + Hexadecanoate (n-C16:0) [extracellular space] → H+ [cytosol] + Hexadecanoate (n-C16:0) [cytosol]
   Genes: WP_003471866.1

33. Hexadecanoate transport via proton symport (HDCAt2pp)
   H+ [periplasm] + Hexadecanoate (n-C16:0) [periplasm] → H+ [cytosol] + Hexadecanoate (n-C16:0) [cytosol]
   Genes: WP_003471866.1 or WP_003472796.1

34. L histidine reversible transport via proton symport (HISt2r)
   H+ [extracellular space] + L-Histidine [extracellular space] ⇌ H+ [cytosol] + L-Histidine [cytosol]
   Genes: WP_047325356.1

35. Laminoribiose transport via ABC-transporter (LMN2abc)
   ATP [cytosol] + H2O [cytosol] + Laminaribiose [extracellular space] → ADP [cytosol] + H+ [cytosol] + Phosphate [cytosol] + Laminaribiose [cytosol]

36. MALTHPabc
   ATP [cytosol] + H2O [cytosol] + Maltoheptaose [extracellular space] → ADP [cytosol] + H+ [cytosol] + Maltoheptaose [cytosol] + Phosphate [cytosol]

37. Malate transport via diffusion (periplasm to cytosol) (MALtpp)
   H+ [periplasm] + L-Malate [periplasm] ⇌ H+ [cytosol] + L-Malate [cytosol]

38. Mannotetraose transport via ABC transporter (MANTTRabc)
   ATP [cytosol] + H2O [cytosol] + Mannotetraose [extracellular space] → ADP [cytosol] + H+ [cytosol] + Phosphate [cytosol] + Mannotetraose [cytosol]

39. L-methionine transport via ABC system (METabc)
   ATP [cytosol] + H2O [cytosol] + L-Methionine [extracellular space] → ADP [cytosol] + H+ [cytosol] + L-Methionine [cytosol] + Phosphate [cytosol]
   Genes: WP_003476103.1 and WP_004425452.1 and WP_047325337.1

40. Magnesium transport in/out via permease (no H+) (MGt5)
   Magnesium [extracellular space] → Magnesium [cytosol]
   Genes: WP_003478109.1 or WP_047325032.1

41. Manganese transport in via proton symport (MNt2)
   H+ [extracellular space] + Mn2+ [extracellular space] → H+ [cytosol] + Mn2+ [cytosol]
   Genes: WP_003466557.1

42. Nitrate transport in via proton symport (NO3t2)
   H+ [extracellular space] + Nitrate [extracellular space] → H+ [cytosol] + Nitrate [cytosol]
   Genes: WP_003469755.1

43. O-antigen unit (O5) translocase (OAO5t3pp)
   H+ [periplasm] + Undecaprenyl diphosphate galactose-rhamnose-mannose-abequose-acetyl [cytosol] → H+ [cytosol] + Undecaprenyl diphosphate galactose-rhamnose-mannose-abequose-acetyl [periplasm]

44. O-antigen unit (O5) translocase (OAO5t3ex)
   Undecaprenyl diphosphate galactose-rhamnose-mannose-abequose-acetyl [periplasm] → Undecaprenyl diphosphate galactose-rhamnose-mannose-abequose-acetyl [extracellular space]

45. Octadecanoate transport via proton symport (OCDCAt2)
   H+ [extracellular space] + Octadecanoate (n-C18:0) [extracellular space] → H+ [cytosol] + Octadecanoate (n-C18:0) [cytosol]
   Genes: WP_003471866.1

46. Octadecanoate transport via proton symport (OCDCAt2pp)
   H+ [periplasm] + Octadecanoate (n-C18:0) [periplasm] → H+ [cytosol] + Octadecanoate (n-C18:0) [cytosol]
   Genes: WP_004425484.1

47. Octadecenoate transport via proton symport (OCDCEAt2pp)
   H+ [periplasm] + Octadecenoate (n-C18:1) [periplasm] → H+ [cytosol] + Octadecenoate (n-C18:1) [cytosol]
   Genes: WP_004425484.1

48. PACt2r
   H+ [extracellular space] + Phenylacetic acid [extracellular space] ⇌ H+ [cytosol] + Phenylacetic acid [cytosol]

49. Phosphate transport via ABC system (PIabc), EC 3.6.3.27
   ATP [cytosol] + H2O [cytosol] + Phosphate [extracellular space] → ADP [cytosol] + H+ [cytosol] + 2 Phosphate [cytosol]
   Genes: WP_003467251.1 and WP_003467254.1 and WP_003467255.1 and WP_003467258.1

50. Putrescine transport via ABC system (PTRCabc), EC 3.6.3.31
   ATP [cytosol] + H2O [cytosol] + Putrescine [extracellular space] → ADP [cytosol] + H+ [cytosol] + Phosphate [cytosol] + Putrescine [cytosol]
   Genes: WP_003471204.1 and WP_003471206.1 and WP_003471208.1 and WP_047325036.1

51. D-ribose transport via ABC system (RIBabc), EC 3.6.3.17
   ATP [cytosol] + H2O [cytosol] + D-Ribose [extracellular space] → ADP [cytosol] + H+ [cytosol] + Phosphate [cytosol] + D-Ribose [cytosol]
   Genes: WP_047324673.1 and WP_047324674.1 and WP_047324675.1 and WP_047324676.1

52. SKMt2
   H+ [extracellular space] + Shikimate [extracellular space] ⇌ H+ [cytosol] + Shikimate [cytosol]
   Genes: WP_003471230.1

53. Sulfate transport in via proton symport (SO4t2)
   H+ [extracellular space] + Sulfate [extracellular space] → H+ [cytosol] + Sulfate [cytosol]
   Genes: WP_047324419.1

54. Sulfur diffusion (St)
   Sulfur [extracellular space] ⇌ Sulfur [cytosol]
   Genes: none (spontaneous)

55. Thymidine transport in via proton symport (THMDt2)
   H+ [extracellular space] + Thymidine [extracellular space] → H+ [cytosol] + Thymidine [cytosol]
   Genes: WP_047324558.1

56. Tetradecanoate transport via proton symport (TTDCAt2)
   H+ [extracellular space] + Tetradecanoate (n-C14:0) [extracellular space] → H+ [cytosol] + Tetradecanoate (n-C14:0) [cytosol]
   Genes: WP_003471866.1

57. L valine reversible transport via proton symport (VALt2r)
   H+ [extracellular space] + L-Valine [extracellular space] ⇌ H+ [cytosol] + L-Valine [cytosol]

58. Xylotriose ABC transport (XYL3abc)
   ATP [cytosol] + H2O [cytosol] + Xylotriose [extracellular space] → ADP [cytosol] + H+ [cytosol] + Phosphate [cytosol] + Xylotriose [cytosol]

59. Oligo-xylan ABC transport (XYLANabc)
   ATP [cytosol] + H2O [cytosol] + Xylan (4 backbone units, 1 glcur side chain) [extracellular space] → ADP [cytosol] + H+ [cytosol] + Phosphate [cytosol] + Xylan (4 backbone units, 1 glcur side chain) [cytosol]

60. Xylobiose ABC transport (XYLBabc)
   ATP [cytosol] + H2O [cytosol] + Xylobiose [extracellular space] → ADP [cytosol] + H+ [cytosol] + Phosphate [cytosol] + Xylobiose [cytosol]

61. D-xylose transport in via proton symport (XYLt2)
   H+ [extracellular space] + D-Xylose [extracellular space] → H+ [cytosol] + D-Xylose [cytosol]
   Genes: WP_038240182.1